# Cell cycle organisation > mitosis and meiosis > sister chromatid separation > spindle assembly checkpoint machinery > checkpoint protein (RAD17)

Organism: Salvia bowleyana
Source: MapMan bin assignment (PLAZA 5.0)

Genes assigned to this bin (1):
- SalBow7G0426

Identifier: 13.3.4.5.8
Parent bin: Cell cycle organisation > mitosis and meiosis > sister chromatid separation > spindle assembly checkpoint machinery
